Starch and sucrose metabolism in Corynebacterium accolens ATCC 49725
Subsystem of AGORA2 Corynebacterium accolens ATCC 49725, a genome-scale metabolic model of Corynebacterium accolens ATCC 49725, version 2.01. It holds 3 reactions and 3 genes.

1. alpha,alpha-trehalose-phosphate synthase (UDP-forming), EC 2.4.1.15
   D-Glucose 6-phosphate + UDPglucose → proton + alpha,alpha-Trehalose 6-phosphate + UDP  (cytosol)
   Genes: HMPREF0276_RS08130

2. trehalose-phosphatase, EC 3.1.3.12
   Water + alpha,alpha-Trehalose 6-phosphate → hydrogenphosphate + Trehalose  (cytosol)
   Genes: HMPREF0276_RS08120

3. maltose trehalose isomerase, EC 5.4.99.16
   Trehalose ⇌ Maltose  (cytosol)
   Genes: HMPREF0276_RS03130